CTP biosynthesis via salvage pathway in Fructilactobacillus fructivorans

Class: Pyrimidine metabolism. Proteins placed by automatic annotation (unreviewed entries).

Sub-pathway: CTP from cytidine
Step 1 of 3: uridine/cytidine kinase (EC 2.7.1.48). Genes: udk (LfDm3_0532, A0A0C1PMZ5)
  cytidine + ATP = CMP + ADP + H(+) [RHEA:24674]
  uridine + ATP = UMP + ADP + H(+) [RHEA:16825]
